Folate transport and metabolism - Protobothrops mucrosquamatus (Taiwan habu)
KEGG pathway pmur04981
Organism: Protobothrops mucrosquamatus (Taiwan habu) (Eukaryotes > Animals > Reptiles > Squamata)
Genes are placed on KEGG's reference pathway by orthology. The organism may not use every step.
Class: Organismal Systems > Digestive system

Genes
DHFR (107289758): dihydrofolate reductase [K00287; EC 1.5.1.3]
107300688: dihydrofolate reductase [K00287; EC 1.5.1.3]
MTHFD1 (107285163): methylenetetrahydrofolate dehydrogenase (NADP+) / methenyltetrahydrofolate cyclohydrolase / formyltetrahydrofolate synthetase [K00288; EC 1.5.1.5, 3.5.4.9, 6.3.4.3]
107287879: betaine-homocysteine S-methyltransferase [K00544; EC 2.1.1.5]
MTR (107290169): 5-methyltetrahydrofolate--homocysteine methyltransferase [K00548; EC 2.1.1.13]
TYMS (107285300): thymidylate synthase [K00560; EC 2.1.1.45]
107289152: glycine hydroxymethyltransferase [K00600; EC 2.1.2.1]
SHMT2 (107291004): glycine hydroxymethyltransferase [K00600; EC 2.1.2.1]
FPGS (107300852): folylpolyglutamate synthase [K01930; EC 6.3.2.17]
107301661: folylpolyglutamate synthase [K01930; EC 6.3.2.17]
MTHFS (107286862): 5-formyltetrahydrofolate cyclo-ligase [K01934; EC 6.3.3.2]
107293894: solute carrier organic anion transporter family member 1B3-like [K05043]
ABCC1 (107283988): multidrug resistance-associated protein 1 [K05665; EC 7.6.2.3]
ABCC2 (107287743): canalicular multispecific organic anion transporter 1 [K05666]
ABCC3 (107293901): canalicular multispecific organic anion transporter 2 [K05667]
ABCC5 (107302584): multidrug resistance-associated protein 5 [K05668]
ABCC4 (107295142): multidrug resistance-associated protein 4 [K05673]
107295393: ATP-binding cassette sub-family G member 2 [K05681]
107295395: ATP-binding cassette sub-family G member 2-like [K05681]
SLC22A20 (107294371): solute carrier family 22 member 6-A [K08203]
107294373: MFS transporter, OCT family, solute carrier family 22 (organic anion transporter), member 6 [K08203]
107299940: solute carrier family 22 member 6-A-like [K08203]
107283404: riboflavin-binding protein-like [K13649]
RTBDN (107286901): retbindin [K13649]
107297403: folate receptor alpha-like [K13649]
SLCO2B1 (107287028): solute carrier organic anion transporter family member 2B1 [K14352]
107295569: putative N-acetylated-alpha-linked acidic dipeptidase [K14592; EC 3.4.17.21]
SLC19A1 (107292129): folate transporter 1 [K14609]
SLC46A1 (107300069): proton-coupled folate transporter [K14613]
MTHFR (107294169): methylenetetrahydrofolate reductase (NADPH) [K25004; EC 1.5.1.53]
